2-deoxy-D-ribose 1-phosphate degradation in Pseudarthrobacter sulfonivorans

Class: Carbohydrate degradation. Proteins placed by automatic annotation (unreviewed entries).

Sub-pathway: D-glyceraldehyde 3-phosphate and acetaldehyde from 2-deoxy-alpha-D-ribose 1-phosphate
Step 2 of 2: deoxyribose-phosphate aldolase (EC 4.1.2.4). Genes: deoC (AU252_03965, A0A0U3NUA1)
  2-deoxy-D-ribose 5-phosphate = D-glyceraldehyde 3-phosphate + acetaldehyde [RHEA:12821]
